Organism: Phyllostachys edulis
Source: MapMan bin assignment (PLAZA 5.0)

Genes assigned to this bin (33):
PH02Gene07992, PH02Gene41131, PH02Gene08849, PH02Gene26552, PH02Gene18160, PH02Gene08346, PH02Gene30373, PH02Gene44425, PH02Gene15973, PH02Gene04252, PH02Gene32090, PH02Gene02444, PH02Gene01360, PH02Gene24242, PH02Gene07108, PH02Gene05452, PH02Gene13988, PH02Gene15274, PH02Gene07430, PH02Gene25944, PH02Gene34755, PH02Gene45099, PH02Gene49849, PH02Gene41247, PH02Gene47746,
PH02Gene20654, PH02Gene06056, PH02Gene13755, PH02Gene42144, PH02Gene25750, PH02Gene15085, PH02Gene19774, PH02Gene17159

MapMan bin: Vesicle trafficking > post-Golgi trafficking > vesicle tethering > RAB-GTPase activities > A-class RAB GTPase
Identifier: 22.3.4.1.1
Parent bin: Vesicle trafficking > post-Golgi trafficking > vesicle tethering > RAB-GTPase activities
